# Lysine degradation - Salvelinus fontinalis (brook trout)
KEGG pathway sfon00310
Organism: Salvelinus fontinalis (brook trout) (Eukaryotes > Animals > Fishes > other Teleostei)
Projected from a reference pathway through KEGG orthologs, so not all of it need apply to this organism.
Class: Metabolism > Amino acid metabolism

Lysine degradation, lysine => saccharopine => acetoacetyl-CoA (module M00032, complete in this genome)
(1) L-Lysine => N6-(L-1,3-Dicarboxypropyl)-L-lysine. N6-(L-1,3-Dicarboxypropyl)-L-lysine + NADP+ + H2O <=> L-Lysine + 2-Oxoglutarate + NADPH + H+ (R00716, EC 1.5.1.8). Catalysed by alpha-aminoadipic semialdehyde synthase: aass (129855081).
(2) N6-(L-1,3-Dicarboxypropyl)-L-lysine <=> L-2-Aminoadipate 6-semialdehyde. N6-(L-1,3-Dicarboxypropyl)-L-lysine + NAD+ + H2O <=> L-Glutamate + L-2-Aminoadipate 6-semialdehyde + NADH + H+ (R02313, EC 1.5.1.9). Catalysed by alpha-aminoadipic semialdehyde synthase: aass.
(3) L-2-Aminoadipate 6-semialdehyde => L-2-Aminoadipate. L-2-Aminoadipate 6-semialdehyde + NAD+ + H2O <=> L-2-Aminoadipate + NADH + H+ (R03102, EC 1.2.1.31). Catalysed by aldehyde dehydrogenase family 7 member A1: aldh7a1 (129818983). Alternatively: L-2-Aminoadipate 6-semialdehyde + NADP+ + H2O <=> L-2-Aminoadipate + NADPH + H+ (R03103, EC 1.2.1.31). Catalysed by aldehyde dehydrogenase family 7 member A1: aldh7a1.
(4) L-2-Aminoadipate <=> 2-Oxoadipate. L-2-Aminoadipate + 2-Oxoglutarate <=> 2-Oxoadipate + L-Glutamate (R01939, EC 2.6.1.39). Catalysed by kynurenine/2-aminoadipate aminotransferase: aadat (129865424).
(5) 2-Oxoadipate + Enzyme N6-(lipoyl)lysine => [Dihydrolipoyllysine-residue succinyltransferase] S-glutaryldihydrolipoyllysine. 2-Oxoadipate + Enzyme N6-(lipoyl)lysine <=> [Dihydrolipoyllysine-residue succinyltransferase] S-glutaryldihydrolipoyllysine + CO2 (R01940, EC 1.2.4.-). Catalysed by 2-oxoadipate dehydrogenase E1 component: 129862001. Alternatively: 2-Oxoadipate + Thiamin diphosphate <=> 4-Carboxy-1-hydroxybutyryl-ThPP + CO2 (R13166, EC 1.2.4.-). Catalysed by 2-oxoadipate dehydrogenase E1 component: 129862001. Then: 4-Carboxy-1-hydroxybutyryl-ThPP + Enzyme N6-(lipoyl)lysine <=> [Dihydrolipoyllysine-residue succinyltransferase] S-glutaryldihydrolipoyllysine + Thiamin diphosphate (R13167, EC 1.2.4.-). Catalysed by 2-oxoadipate dehydrogenase E1 component: 129862001.
(6) [Dihydrolipoyllysine-residue succinyltransferase] S-glutaryldihydrolipoyllysine => Glutaryl-CoA. Glutaryl-CoA + Enzyme N6-(dihydrolipoyl)lysine <=> CoA + [Dihydrolipoyllysine-residue succinyltransferase] S-glutaryldihydrolipoyllysine (R02571, EC 2.3.1.61). Catalysed by 2-oxoglutarate dehydrogenase E2 component (dihydrolipoamide succinyltransferase): 129811660, dlst (129812882), 129825558.
* Alternative to steps 5-6: 2-Oxoadipate => Glutaryl-CoA. 2-Oxoadipate + CoA + NAD+ <=> Glutaryl-CoA + CO2 + NADH + H+ (R01933, EC 1.2.1.-). Catalysed by dihydrolipoyl dehydrogenase: dldh (129855079), 129862714; 2-oxoglutarate dehydrogenase E2 component (dihydrolipoamide succinyltransferase): 129811660, dlst, 129825558; 2-oxoadipate dehydrogenase E1 component: 129862001.
(7) New starting compound: Enzyme N6-(dihydrolipoyl)lysine => Enzyme N6-(lipoyl)lysine. Enzyme N6-(dihydrolipoyl)lysine + NAD+ <=> Enzyme N6-(lipoyl)lysine + NADH + H+ (R07618, EC 1.8.1.4). Catalysed by dihydrolipoyl dehydrogenase: dldh, 129862714.
(8) From the product of step 6: Glutaryl-CoA => Crotonoyl-CoA. Glutaryl-CoA + Electron-transferring flavoprotein <=> Crotonoyl-CoA + Reduced electron-transferring flavoprotein + CO2 (R02488, EC 1.3.8.6). Catalysed by glutaryl-CoA dehydrogenase: 129826421, 129833358, gcdha (129839523).
(9) Crotonoyl-CoA => (S)-3-Hydroxybutanoyl-CoA. (S)-3-Hydroxybutanoyl-CoA <=> Crotonoyl-CoA + H2O (R03026, EC 4.2.1.17). Catalysed by enoyl-CoA hydratase: echs1 (129836050); enoyl-CoA hydratase / 3-hydroxyacyl-CoA dehydrogenase / 3,2-trans-enoyl-CoA isomerase: ehhadh (129816904); enoyl-CoA hydratase / long-chain 3-hydroxyacyl-CoA dehydrogenase: hadhab (129811923), 129813139.
(10) (S)-3-Hydroxybutanoyl-CoA <=> Acetoacetyl-CoA. (S)-3-Hydroxybutanoyl-CoA + NAD+ <=> Acetoacetyl-CoA + NADH + H+ (R01975, EC 1.1.1.35). Catalysed by 3-hydroxyacyl-CoA dehydrogenase: 129845922, 129845923; enoyl-CoA hydratase / 3-hydroxyacyl-CoA dehydrogenase / 3,2-trans-enoyl-CoA isomerase: ehhadh.

Further reactions
* Acetoacetyl-CoA => Acetyl-CoA. 2 Acetyl-CoA <=> CoA + Acetoacetyl-CoA (R00238, EC 2.3.1.9). Catalysed by acetyl-CoA C-acetyltransferase: acat2 (129825326), acat1 (129868263).
* L-Pipecolate => (S)-2,3,4,5-Tetrahydropyridine-2-carboxylate. L-Pipecolate + Oxygen <=> (S)-2,3,4,5-Tetrahydropyridine-2-carboxylate + Hydrogen peroxide (R02204, EC 1.5.3.7). Catalysed by sarcosine oxidase / L-pipecolate oxidase: pipox (129831865).
* Protein lysine => Procollagen 5-hydroxy-L-lysine. Protein lysine + 2-Oxoglutarate + Oxygen <=> Procollagen 5-hydroxy-L-lysine + Succinate + CO2 (R03376, EC 1.14.11.4). Catalysed by procollagen-lysine,2-oxoglutarate 5-dioxygenase 1: plod1a (129830179); procollagen-lysine,2-oxoglutarate 5-dioxygenase 2: 129823271, 129858879; lysyl hydroxylase/galactosyltransferase/glucosyltransferase: plod3 (129842572).
* Procollagen 5-hydroxy-L-lysine => 5-(D-Galactosyloxy)-L-lysine-procollagen. UDP-alpha-D-galactose + Procollagen 5-hydroxy-L-lysine <=> UDP + 5-(D-Galactosyloxy)-L-lysine-procollagen (R03380, EC 2.4.1.50). Catalysed by collagen beta-1,O-galactosyltransferase: 129810701, 129810955, 129818844, 129823778, 129824016, 129832834, 129855108; lysyl hydroxylase/galactosyltransferase/glucosyltransferase: plod3.
* L-Hydroxylysine => 5-Phosphooxy-L-lysine. GTP + L-Hydroxylysine <=> GDP + 5-Phosphooxy-L-lysine (R03378, EC 2.7.1.81). Catalysed by hydroxylysine kinase: hykk.2 (129867488).
* 5-Phosphooxy-L-lysine => L-2-Aminoadipate 6-semialdehyde. 5-Phosphooxy-L-lysine + H2O <=> L-2-Aminoadipate 6-semialdehyde + Ammonia + Orthophosphate (R10270, EC 4.2.3.134). Catalysed by 5-phosphonooxy-L-lysine phospho-lyase: phykpl (129857893).
* Protein lysine => Protein N6-methyl-L-lysine. Protein lysine + S-Adenosyl-L-methionine <=> Protein N6-methyl-L-lysine + S-Adenosyl-L-homocysteine (R03875, EC 2.1.1.354, 2.1.1.355, 2.1.1.356, 2.1.1.357, 2.1.1.359, 2.1.1.360, 2.1.1.361, 2.1.1.364, 2.1.1.367, 2.1.1.370, 2.1.1.371, 2.1.1.60). Catalysed by [histone H3]-lysine9 N-methyltransferase (ecotropic virus integration site 1 protein): 129822091, 129832160; [histone H3]-lysine4 N-trimethyltransferase ASH1L: 129819499, 129831407; [histone H3]-lysine4 N-trimethyltransferase MLL1: kmt2a (129821807), 129832411; [histone H3]-lysine4 N-trimethyltransferase MLL2: 129829672, kmt2d (129860551); [histone H3]-lysine4 N-trimethyltransferase MLL3: 129814018, kmt2ca (129823089), 129824108, 129859164; [histone H3]-lysine4 N-trimethyltransferase MLL5: 129838408, 129865062; [histone H3]-lysine9 N-trimethyltransferase SUV39H: 129829843, 129830261, 129860934; [histone H3]-lysine9 N-trimethyltransferase EHMT: 129818345, 129831353, ehmt1a (129853310), 129863845; [histone H3]-lysine4 N-trimethyltransferase SETD1: 129818601, 129833419, 129833571; [histone H3]-lysine36 N-trimethyltransferase: setd2 (129837080); [histone H3]-lysine36 N-dimethyltransferase NSD2: nsd2 (129811255); [histone H3]-lysine4 N-dimethyltransferase / [histone H3]-lysine27 N-dimethyltransferase: 129826502, 129853709; [histone H3]-lysine4/36 N-trimethyltransferase SMYD: smyd3 (129812584), 129813244, smyd1a (129818484), 129825240, smyd1b (129826718), 129846221, 129864101; [histone H3]-lysine79 N-trimethyltransferase: dot1l (129810653), 129855160; [histone H4]-lysine20 N-methyltransferase SETD8: 129813301, kmt5aa (129818745), kmt5ab (129853610); [histone H3]-lysine27 N-trimethyltransferase EZH2: ezh2 (129822985), 129859023; [histone H3]-lysine4 N-methyltransferase: setd7 (129858076); [histone H3]-lysine9 N-trimethyltransferase PRDM2: 129815858, prdm2a (129830030), 129851166; [histone H3]-lysine36 N-dimethyltransferase SETMAR: 129851118; [histone H3]-lysine4 N-trimethyltransferase MLL4: 129819608, 129831444, 129838009, 129857256; [histone H3]-lysine36 N-dimethyltransferase NSD1: 129818290, 129827422, 129858467, 129868350; [histone H3]-lysine27 N-trimethyltransferase EZH1: 129829886, 129832957; [histone H3]-lysine9 N-trimethyltransferase SETDB2: setdb2 (129859920); calmodulin-lysine N-methyltransferase: camkmt (129828798); [histone H4]-lysine20 N-methyltransferase PRDM6: prdm6 (129853927); [histone H3]-lysine4 N-trimethyltransferase PRDM7/9: 129828866, 129863630; [histone H3]-lysine9 N-methyltransferase: prdm16 (129830230), 129860444.
* Protein N6-methyl-L-lysine => Protein N6,N6-dimethyl-L-lysine. S-Adenosyl-L-methionine + Protein N6-methyl-L-lysine <=> S-Adenosyl-L-homocysteine + Protein N6,N6-dimethyl-L-lysine (R04866, EC 2.1.1.354, 2.1.1.355, 2.1.1.356, 2.1.1.357, 2.1.1.359, 2.1.1.360, 2.1.1.362, 2.1.1.370, 2.1.1.371, 2.1.1.60). Catalysed by [histone H3]-lysine4 N-trimethyltransferase ASH1L: 129819499, 129831407; [histone H3]-lysine4 N-trimethyltransferase MLL1: kmt2a, 129832411; [histone H3]-lysine4 N-trimethyltransferase MLL2: 129829672, kmt2d; [histone H3]-lysine4 N-trimethyltransferase MLL3: 129814018, kmt2ca, 129824108, 129859164; [histone H3]-lysine4 N-trimethyltransferase MLL5: 129838408, 129865062; [histone H3]-lysine9 N-trimethyltransferase SUV39H: 129829843, 129830261, 129860934; [histone H3]-lysine9 N-trimethyltransferase EHMT: 129818345, 129831353, ehmt1a, 129863845; [histone H3]-lysine4 N-trimethyltransferase SETD1: 129818601, 129833419, 129833571; [histone H3]-lysine36 N-trimethyltransferase: setd2; [histone H3]-lysine36 N-dimethyltransferase NSD2: nsd2; [histone H3]-lysine4 N-dimethyltransferase / [histone H3]-lysine27 N-dimethyltransferase: 129826502, 129853709; [histone H3]-lysine4/36 N-trimethyltransferase SMYD: smyd3, 129813244, smyd1a, 129825240, smyd1b, 129846221, 129864101; [histone H3]-lysine79 N-trimethyltransferase: dot1l, 129855160; [histone H4]-N-methyl-L-lysine20 N-methyltransferase: 129845334, 129862489, 129867075; [histone H3]-lysine27 N-trimethyltransferase EZH2: ezh2, 129859023; [histone H3]-lysine9 N-trimethyltransferase PRDM2: 129815858, prdm2a, 129851166; [histone H3]-lysine36 N-dimethyltransferase SETMAR: 129851118; [histone H3]-lysine4 N-trimethyltransferase MLL4: 129819608, 129831444, 129838009, 129857256; [histone H3]-lysine36 N-dimethyltransferase NSD1: 129818290, 129827422, 129858467, 129868350; [histone H3]-lysine27 N-trimethyltransferase EZH1: 129829886, 129832957; [histone H3]-lysine9 N-trimethyltransferase SETDB2: setdb2; calmodulin-lysine N-methyltransferase: camkmt; [histone H3]-lysine4 N-trimethyltransferase PRDM7/9: 129828866, 129863630.
* Protein N6,N6-dimethyl-L-lysine => Protein N6,N6,N6-trimethyl-L-lysine. S-Adenosyl-L-methionine + Protein N6,N6-dimethyl-L-lysine <=> S-Adenosyl-L-homocysteine + Protein N6,N6,N6-trimethyl-L-lysine (R04867, EC 2.1.1.354, 2.1.1.355, 2.1.1.356, 2.1.1.359, 2.1.1.360, 2.1.1.366, 2.1.1.60). Catalysed by [histone H3]-lysine4 N-trimethyltransferase ASH1L: 129819499, 129831407; [histone H3]-lysine4 N-trimethyltransferase MLL1: kmt2a, 129832411; [histone H3]-lysine4 N-trimethyltransferase MLL2: 129829672, kmt2d; [histone H3]-lysine4 N-trimethyltransferase MLL3: 129814018, kmt2ca, 129824108, 129859164; [histone H3]-lysine4 N-trimethyltransferase MLL5: 129838408, 129865062; [histone H3]-lysine9 N-trimethyltransferase SUV39H: 129829843, 129830261, 129860934; [histone H3]-lysine9 N-trimethyltransferase EHMT: 129818345, 129831353, ehmt1a, 129863845; [histone H3]-N6,N6-dimethyl-lysine9 N-methyltransferase: 129819535, 129837241, 129841836; [histone H3]-lysine4 N-trimethyltransferase SETD1: 129818601, 129833419, 129833571; [histone H3]-lysine36 N-trimethyltransferase: setd2; [histone H3]-lysine36 N-dimethyltransferase NSD2: nsd2; [histone H3]-lysine4 N-dimethyltransferase / [histone H3]-lysine27 N-dimethyltransferase: 129826502, 129853709; [histone H3]-lysine4/36 N-trimethyltransferase SMYD: smyd3, 129813244, smyd1a, 129825240, smyd1b, 129846221, 129864101; [histone H3]-lysine79 N-trimethyltransferase: dot1l, 129855160; [histone H3]-lysine27 N-trimethyltransferase EZH2: ezh2, 129859023; [histone H3]-lysine9 N-trimethyltransferase PRDM2: 129815858, prdm2a, 129851166; [histone H3]-lysine4 N-trimethyltransferase MLL4: 129819608, 129831444, 129838009, 129857256; [histone H3]-lysine36 N-dimethyltransferase NSD1: 129818290, 129827422, 129858467, 129868350; [histone H3]-lysine27 N-trimethyltransferase EZH1: 129829886, 129832957; [histone H3]-lysine9 N-trimethyltransferase SETDB2: setdb2; calmodulin-lysine N-methyltransferase: camkmt; [histone H3]-lysine4 N-trimethyltransferase PRDM7/9: 129828866, 129863630.
* N6,N6,N6-Trimethyl-L-lysine => (3S)-3-Hydroxy-N6,N6,N6-trimethyl-L-lysine. N6,N6,N6-Trimethyl-L-lysine + 2-Oxoglutarate + Oxygen <=> (3S)-3-Hydroxy-N6,N6,N6-trimethyl-L-lysine + Succinate + CO2 (R03451, EC 1.14.11.8). Catalysed by trimethyllysine dioxygenase: 129863987, 129868870.
* 4-Trimethylammoniobutanal => 4-Trimethylammoniobutanoate. 4-Trimethylammoniobutanal + NAD+ + H2O <=> 4-Trimethylammoniobutanoate + NADH + H+ (R03283, EC 1.2.1.3, 1.2.1.47). Catalysed by aldehyde dehydrogenase (NAD+): 129822398, 129822399, aldh16a1 (129823531), 129827587, 129831638, 129837367, 129857315, aldh3a2b (129868800); aldehyde dehydrogenase family 9 member A1: aldh9a1a.1 (129810786), aldh9a1b (129813815); aldehyde dehydrogenase family 7 member A1: aldh7a1.
* 4-Trimethylammoniobutanoate => Carnitine. 4-Trimethylammoniobutanoate + 2-Oxoglutarate + Oxygen <=> Carnitine + Succinate + CO2 (R02397, EC 1.14.11.1). Catalysed by gamma-butyrobetaine dioxygenase: 129834255, 129854115.

Modules complete in this genome
* Lysine degradation, lysine => saccharopine => acetoacetyl-CoA (M00032)
